A KEGG organism pathway
Organism: Chlamydia psittaci 6BC (Prokaryotes > Bacteria > Chlamydiota > Chlamydia)
The steps and any description are KEGG's general ones. This genome's genes are matched to them by orthology.
Only part of this genome's gene assignments is listed here.

## Reactions
- 4-Methyl-2-oxopentanoate + Thiamin diphosphate => 3-Methyl-1-hydroxybutyl-ThPP. 4-Methyl-2-oxopentanoate + Thiamin diphosphate <=> 3-Methyl-1-hydroxybutyl-ThPP + CO2 (R07601, EC 1.2.4.4). Catalysed by 2-oxoisovalerate dehydrogenase E1 component: CPSIT_0356.
- 3-Methyl-1-hydroxybutyl-ThPP + Enzyme N6-(lipoyl)lysine <=> [Dihydrolipoyllysine-residue (2-methylpropanoyl)transferase] S-(3-methylbutanoyl)dihydrolipoyllysine + Thiamin diphosphate (R07602, EC 1.2.4.4). Catalysed by 2-oxoisovalerate dehydrogenase E1 component: CPSIT_0356.
- Enzyme N6-(dihydrolipoyl)lysine => Enzyme N6-(lipoyl)lysine. Enzyme N6-(dihydrolipoyl)lysine + NAD+ <=> Enzyme N6-(lipoyl)lysine + NADH + H+ (R07618, EC 1.8.1.4). Catalysed by dihydrolipoyl dehydrogenase: lpdA (CPSIT_0989).
- L-Leucine <=> 4-Methyl-2-oxopentanoate. L-Leucine + H2O + NAD+ <=> 4-Methyl-2-oxopentanoate + Ammonia + NADH + H+ (R01088, EC 1.4.1.9). Catalysed by leucine dehydrogenase: CPSIT_0896.
- 3-Methyl-2-oxobutanoic acid + Thiamin diphosphate => 2-Methyl-1-hydroxypropyl-ThPP. 3-Methyl-2-oxobutanoic acid + Thiamin diphosphate <=> 2-Methyl-1-hydroxypropyl-ThPP + CO2 (R07599, EC 1.2.4.4). Catalysed by 2-oxoisovalerate dehydrogenase E1 component: CPSIT_0356.
- 2-Methyl-1-hydroxypropyl-ThPP + Enzyme N6-(lipoyl)lysine <=> [Dihydrolipoyllysine-residue (2-methylpropanoyl)transferase] S-(2-methylpropanoyl)dihydrolipoyllysine + Thiamin diphosphate (R07600, EC 1.2.4.4). Catalysed by 2-oxoisovalerate dehydrogenase E1 component: CPSIT_0356.
- (S)-3-Methyl-2-oxopentanoic acid + Thiamin diphosphate => 2-Methyl-1-hydroxybutyl-ThPP. (S)-3-Methyl-2-oxopentanoic acid + Thiamin diphosphate <=> 2-Methyl-1-hydroxybutyl-ThPP + CO2 (R07603, EC 1.2.4.4). Catalysed by 2-oxoisovalerate dehydrogenase E1 component: CPSIT_0356.
- Enzyme N6-(lipoyl)lysine + 2-Methyl-1-hydroxybutyl-ThPP => [Dihydrolipoyllysine-residue (2-methylpropanoyl)transferase] S-(2-methylbutanoyl)dihydrolipoyllysine + Thiamin diphosphate. 2-Methyl-1-hydroxybutyl-ThPP + Enzyme N6-(lipoyl)lysine <=> [Dihydrolipoyllysine-residue (2-methylpropanoyl)transferase] S-(2-methylbutanoyl)dihydrolipoyllysine + Thiamin diphosphate (R07604, EC 1.2.4.4). Catalysed by 2-oxoisovalerate dehydrogenase E1 component: CPSIT_0356.
- L-Valine <=> 3-Methyl-2-oxobutanoic acid. L-Valine + H2O + NAD+ <=> 3-Methyl-2-oxobutanoic acid + Ammonia + NADH + H+ (R01434, EC 1.4.1.9). Catalysed by leucine dehydrogenase: CPSIT_0896.

Name of this pathway: Valine, leucine and isoleucine degradation - Chlamydia psittaci 6BC
KEGG pathway chp00280
Class: Metabolism > Amino acid metabolism
